One subsystem of AGORA2 Aggregatibacter aphrophilus F0387, a genome-scale metabolic model of Aggregatibacter aphrophilus F0387, version 2.01: 110 reactions and 10 genes.

1. enoyl-[acyl-carrier-protein] reductase (NADH) (n-C10:0), EC 1.3.1.9
   proton + Nicotinamide adenine dinucleotide - reduced + trans-Dec-2-enoyl-[acyl-carrier protein] → Decanoyl-ACP (n-C10:0ACP) + Nicotinamide adenine dinucleotide  (cytosol)
   Genes: HMPREF9335_RS00375

2. 3-oxoacyl-[acyl-carrier-protein] synthase (n-C12:0), EC 2.3.1.41
   Decanoyl-ACP (n-C10:0ACP) + proton + Malonyl-[acyl-carrier protein] → 3-Oxododecanoyl-[acyl-carrier protein] + acyl carrier protein + Carbon dioxide  (cytosol)
   Genes: (unknown gene and HMPREF9335_RS06030) or HMPREF9335_RS07110

3. 3-oxoacyl-[acyl-carrier-protein] reductase (n-C12:0), EC 1.1.1.100
   3-Oxododecanoyl-[acyl-carrier protein] + proton + Nicotinamide adenine dinucleotide phosphate - reduced ⇌ (R)-3-Hydroxydodecanoyl-[acyl-carrier protein] + Nicotinamide adenine dinucleotide phosphate  (cytosol)
   Genes: HMPREF9335_RS06040

4. Fatty-acyl-ACP synthase (n-C14:0ACP), reversed
   acyl carrier protein + Carbon dioxide + Water + Myristoyl-ACP (n-C14:0ACP) + 2 Nicotinamide adenine dinucleotide phosphate → Dodecanoyl-ACP (n-C12:0ACP) + 3 proton + Malonyl-[acyl-carrier protein] + 2 Nicotinamide adenine dinucleotide phosphate - reduced  (cytosol)

5. 3-oxoacyl-[acyl-carrier-protein] synthase (n-C14:0), EC 2.3.1.41
   Dodecanoyl-ACP (n-C12:0ACP) + proton + Malonyl-[acyl-carrier protein] → 3-Oxotetradecanoyl-[acyl-carrier protein] + acyl carrier protein + Carbon dioxide  (cytosol)
   Genes: (unknown gene and HMPREF9335_RS06030) or HMPREF9335_RS07110

6. 3-oxoacyl-[acyl-carrier-protein] reductase (n-C14:0), EC 1.1.1.100
   3-Oxotetradecanoyl-[acyl-carrier protein] + proton + Nicotinamide adenine dinucleotide phosphate - reduced ⇌ (R)-3-Hydroxytetradecanoyl-[acyl-carrier protein] + Nicotinamide adenine dinucleotide phosphate  (cytosol)
   Genes: HMPREF9335_RS06040

7. 3-oxoacyl-[acyl-carrier-protein] synthase (n-C10:0), EC 2.3.1.41
   proton + Malonyl-[acyl-carrier protein] + Octanoyl-ACP (n-C8:0ACP) → 3-Oxodecanoyl-[acyl-carrier protein] + acyl carrier protein + Carbon dioxide  (cytosol)
   Genes: (HMPREF9335_RS06030 and unknown gene) or HMPREF9335_RS07110

8. 3-oxoacyl-[acyl-carrier-protein] reductase (n-C10:0), EC 1.1.1.100
   3-Oxodecanoyl-[acyl-carrier protein] + proton + Nicotinamide adenine dinucleotide phosphate - reduced ⇌ (R)-3-Hydroxydecanoyl-[acyl-carrier protein] + Nicotinamide adenine dinucleotide phosphate  (cytosol)
   Genes: HMPREF9335_RS06040

9. 10-methyl-undecanoyl-ACPmalonyl-[acyl-carrier-protein] C-acyltransferase (decarboxylating), EC 2.3.1.41
   10-methyl-undecanoyl-ACP + proton + Malonyl-[acyl-carrier protein] → 12-methyl-3-oxo-tridecanoyl-ACP + acyl carrier protein + Carbon dioxide  (cytosol)
   Genes: HMPREF9335_RS06030 and unknown gene

10. 12-methyl-3-oxo-tridecanoyl-ACPNADP+ oxidoreductase, EC 1.1.1.100
   12-methyl-3-oxo-tridecanoyl-ACP + proton + Nicotinamide adenine dinucleotide phosphate - reduced ⇌ 12-methyl-3-hydroxy-tridecanoyl-ACP + Nicotinamide adenine dinucleotide phosphate  (cytosol)
   Genes: HMPREF9335_RS06040

11. 10-methyl-dodecanoyl-ACPmalonyl-[acyl-carrier-protein] C-acyltransferase (decarboxylating), EC 2.3.1.41
   10-methyl-dodecanoyl-ACP + proton + Malonyl-[acyl-carrier protein] → 12-methyl-3-oxo-tetra-decanoyl-ACP + acyl carrier protein + Carbon dioxide  (cytosol)
   Genes: HMPREF9335_RS06030 and unknown gene

12. 12-methyl-3-oxo-tetra-decanoyl-ACPNADP+ oxidoreductase, EC 1.1.1.100
   12-methyl-3-oxo-tetra-decanoyl-ACP + proton + Nicotinamide adenine dinucleotide phosphate - reduced ⇌ 12-methyl-3-hydroxy-tetra-decanoyl-ACP + Nicotinamide adenine dinucleotide phosphate  (cytosol)
   Genes: HMPREF9335_RS06040

13. 12-methyl-3-hydroxy-tetra-decanoyl-ACP hydro-lyase, EC 4.2.1.59
   12-methyl-3-hydroxy-tetra-decanoyl-ACP → 12-methyl-trans-tetra-dec-2-enoyl-ACP + Water  (cytosol)

14. 12-methyl-trans-tetra-dec-2-enoyl-ACPNAD+ oxidoreductase (A-specific), EC 1.3.1.9
   12-methyl-trans-tetra-dec-2-enoyl-ACP + proton + Nicotinamide adenine dinucleotide - reduced → 12-methyl-tetra-decanoyl-ACP + Nicotinamide adenine dinucleotide  (cytosol)
   Genes: HMPREF9335_RS00375

15. 12-methyl-tetra-decanoyl-ACPmalonyl-[acyl-carrier-protein] C-acyltransferase (decarboxylating), EC 2.3.1.41
   12-methyl-tetra-decanoyl-ACP + proton + Malonyl-[acyl-carrier protein] → 14-methyl-3-oxo-hexa-decanoyl-ACP + acyl carrier protein + Carbon dioxide  (cytosol)
   Genes: unknown gene and HMPREF9335_RS06030

16. 14-methyl-3-oxo-hexa-decanoyl-ACPNADP+ oxidoreductase, EC 1.1.1.100
   14-methyl-3-oxo-hexa-decanoyl-ACP + proton + Nicotinamide adenine dinucleotide phosphate - reduced ⇌ 14-methyl-3-hydroxy-hexa-decanoyl-ACP + Nicotinamide adenine dinucleotide phosphate  (cytosol)
   Genes: HMPREF9335_RS06040

17. 14-methyl-3-hydroxy-hexa-decanoyl-ACP hydro-lyase, EC 4.2.1.59
   14-methyl-3-hydroxy-hexa-decanoyl-ACP → 14-methyl-trans-hexa-dec-2-enoyl-ACP + Water  (cytosol)

18. 14-methyl-trans-hexa-dec-2-enoyl-ACPNAD+ oxidoreductase (A-specific), EC 1.3.1.9
   14-methyl-trans-hexa-dec-2-enoyl-ACP + proton + Nicotinamide adenine dinucleotide - reduced → 14-methyl-hexa-decanoyl-ACP + Nicotinamide adenine dinucleotide  (cytosol)
   Genes: HMPREF9335_RS00375

19. 11-methyl-dodecanoyl-ACPmalonyl-[acyl-carrier-protein] C-acyltransferase (decarboxylating), EC 2.3.1.41
   11-methyl-dodecanoyl-ACP + proton + Malonyl-[acyl-carrier protein] → 13-methyl-3-oxo-tetra-decanoyl-ACP + acyl carrier protein + Carbon dioxide  (cytosol)
   Genes: HMPREF9335_RS06030 and unknown gene

20. 13-methyl-3-oxo-tetra-decanoyl-ACPNADP+ oxidoreductase, EC 1.1.1.100
   13-methyl-3-oxo-tetra-decanoyl-ACP + proton + Nicotinamide adenine dinucleotide phosphate - reduced ⇌ 13-methyl-3-hydroxy-tetra-decanoyl-ACP + Nicotinamide adenine dinucleotide phosphate  (cytosol)
   Genes: HMPREF9335_RS06040

21. 13-methyl-3-hydroxy-tetra-decanoyl-ACP hydro-lyase, EC 4.2.1.59
   13-methyl-3-hydroxy-tetra-decanoyl-ACP → 13-methyl-trans-tetra-dec-2-enoyl-ACP + Water  (cytosol)

22. 13-methyl-trans-tetra-dec-2-enoyl-ACPNAD+ oxidoreductase (A-specific), EC 1.3.1.9
   13-methyl-trans-tetra-dec-2-enoyl-ACP + proton + Nicotinamide adenine dinucleotide - reduced → 13-methyl-tetra-decanoyl-ACP + Nicotinamide adenine dinucleotide  (cytosol)
   Genes: HMPREF9335_RS00375

23. 13-methyl-tetra-decanoyl-ACPmalonyl-[acyl-carrier-protein] C-acyltransferase (decarboxylating), EC 2.3.1.41
   13-methyl-tetra-decanoyl-ACP + proton + Malonyl-[acyl-carrier protein] → 15-methyl-3-oxo-hexa-decanoyl-ACP + acyl carrier protein + Carbon dioxide  (cytosol)
   Genes: unknown gene and HMPREF9335_RS06030

24. 15-methyl-3-oxo-hexa-decanoyl-ACPNADP+ oxidoreductase, EC 1.1.1.100
   15-methyl-3-oxo-hexa-decanoyl-ACP + proton + Nicotinamide adenine dinucleotide phosphate - reduced ⇌ 15-methyl-3-hydroxy-hexa-decanoyl-ACP + Nicotinamide adenine dinucleotide phosphate  (cytosol)
   Genes: HMPREF9335_RS06040

25. 15-methyl-3-hydroxy-hexa-decanoyl-ACP hydro-lyase, EC 4.2.1.59
   15-methyl-3-hydroxy-hexa-decanoyl-ACP → 15-methyl-trans-hexa-dec-2-enoyl-ACP + Water  (cytosol)

26. 15-methyl-trans-hexa-dec-2-enoyl-ACPNAD+ oxidoreductase (A-specific), EC 1.3.1.9
   15-methyl-trans-hexa-dec-2-enoyl-ACP + proton + Nicotinamide adenine dinucleotide - reduced → 15-methyl-hexa-decanoyl-ACP + Nicotinamide adenine dinucleotide  (cytosol)
   Genes: HMPREF9335_RS00375

27. 12-methyl-tridecanoyl-ACPmalonyl-[acyl-carrier-protein] C-acyltransferase (decarboxylating), EC 2.3.1.41
   12-methyl-tridecanoyl-ACP + proton + Malonyl-[acyl-carrier protein] → 14-methyl-3-oxo-pentadecanoyl-ACP + acyl carrier protein + Carbon dioxide  (cytosol)
   Genes: unknown gene and HMPREF9335_RS06030

28. 14-methyl-3-oxo-pentadecanoyl-ACPNADP+ oxidoreductase, EC 1.1.1.100
   14-methyl-3-oxo-pentadecanoyl-ACP + proton + Nicotinamide adenine dinucleotide phosphate - reduced ⇌ 14-methyl-3-hydroxy-pentadecanoyl-ACP + Nicotinamide adenine dinucleotide phosphate  (cytosol)
   Genes: HMPREF9335_RS06040

29. 3-oxoacyl-[acyl-carrier-protein] synthase (n-C16:0), EC 2.3.1.41
   proton + Malonyl-[acyl-carrier protein] + Myristoyl-ACP (n-C14:0ACP) → 3-Oxohexadecanoyl-[acyl-carrier protein] + acyl carrier protein + Carbon dioxide  (cytosol)
   Genes: (HMPREF9335_RS06030 and unknown gene) or HMPREF9335_RS07110

30. 3-oxoacyl-[acyl-carrier-protein] reductase (n-C16:0), EC 1.1.1.100
   3-Oxohexadecanoyl-[acyl-carrier protein] + proton + Nicotinamide adenine dinucleotide phosphate - reduced ⇌ R-3-hydroxypalmitoyl-[acyl-carrier protein] + Nicotinamide adenine dinucleotide phosphate  (cytosol)
   Genes: HMPREF9335_RS06040

31. 3-oxoacyl-[acyl-carrier-protein] synthase (n-C18:0), EC 2.3.1.41
   proton + Malonyl-[acyl-carrier protein] + Palmitoyl-ACP (n-C16:0ACP) → 3-Oxooctadecanoyl-[acyl-carrier protein] + acyl carrier protein + Carbon dioxide  (cytosol)
   Genes: HMPREF9335_RS06030 and unknown gene

32. 3-oxoacyl-[acyl-carrier-protein] reductase (n-C18:0), EC 1.1.1.100
   3-Oxooctadecanoyl-[acyl-carrier protein] + proton + Nicotinamide adenine dinucleotide phosphate - reduced ⇌ (R)-3-Hydroxyoctadecanoyl-[acyl-carrier protein] + Nicotinamide adenine dinucleotide phosphate  (cytosol)
   Genes: HMPREF9335_RS06040

33. 2-methylpropionyl-ACPmalonyl-[acyl-carrier-protein] C-acyltransferase (decarboxylating), EC 2.3.1.41
   2-methylpropionyl-ACP,isobutyryl-ACP + proton + Malonyl-[acyl-carrier protein] → 4-methyl-3-oxo-pentanoyl-ACP + acyl carrier protein + Carbon dioxide  (cytosol)
   Genes: unknown gene and HMPREF9335_RS06030

34. 4-methyl-3-oxo-pentanoyl-ACPNADP+ oxidoreductase, EC 1.1.1.100
   4-methyl-3-oxo-pentanoyl-ACP + proton + Nicotinamide adenine dinucleotide phosphate - reduced ⇌ 4-methyl-3-hydroxy-pentanoyl-ACP + Nicotinamide adenine dinucleotide phosphate  (cytosol)
   Genes: HMPREF9335_RS06040

35. 3-methylbutanoyl-ACPmalonyl-[acyl-carrier-protein] C-acyltransferase (decarboxylating), EC 2.3.1.41
   3-methylbutanoyl-ACP,isovaleryl-ACP + proton + Malonyl-[acyl-carrier protein] → 5-methyl-3-oxo-hexanoyl-ACP + acyl carrier protein + Carbon dioxide  (cytosol)
   Genes: unknown gene and HMPREF9335_RS06030

36. 5-methyl-3-oxo-hexanoyl-ACPNADP+ oxidoreductase, EC 1.1.1.100
   5-methyl-3-oxo-hexanoyl-ACP + proton + Nicotinamide adenine dinucleotide phosphate - reduced ⇌ 5-methyl-3-hydroxy-hexanoyl-ACP + Nicotinamide adenine dinucleotide phosphate  (cytosol)
   Genes: HMPREF9335_RS06040

37. 5-methyl-3-hydroxy-hexanoyl-ACP hydro-lyase, EC 4.2.1.59
   5-methyl-3-hydroxy-hexanoyl-ACP → 5-methyl-trans-hex-2-enoyl-ACP + Water  (cytosol)

38. 5-methyl-trans-hex-2-enoyl-ACPNAD+ oxidoreductase (A-specific), EC 1.3.1.9
   5-methyl-trans-hex-2-enoyl-ACP + proton + Nicotinamide adenine dinucleotide - reduced → 5-methyl-hexanoyl-ACP + Nicotinamide adenine dinucleotide  (cytosol)
   Genes: HMPREF9335_RS00375

39. 5-methyl-hexanoyl-ACPmalonyl-[acyl-carrier-protein] C-acyltransferase (decarboxylating), EC 2.3.1.41
   5-methyl-hexanoyl-ACP + proton + Malonyl-[acyl-carrier protein] → 7-methyl-3-oxo-octanoyl-ACP + acyl carrier protein + Carbon dioxide  (cytosol)
   Genes: HMPREF9335_RS06030 and unknown gene

40. 7-methyl-3-oxo-octanoyl-ACPNADP+ oxidoreductase, EC 1.1.1.100
   7-methyl-3-oxo-octanoyl-ACP + proton + Nicotinamide adenine dinucleotide phosphate - reduced ⇌ 7-methyl-3-hydroxy-octanoyl-ACP + Nicotinamide adenine dinucleotide phosphate  (cytosol)
   Genes: HMPREF9335_RS06040

41. 7-methyl-3-hydroxy-octanoyl-ACP hydro-lyase, EC 4.2.1.59
   7-methyl-3-hydroxy-octanoyl-ACP → 7-methyl-trans-oct-2-enoyl-ACP + Water  (cytosol)

42. 7-methyl-trans-oct-2-enoyl-ACPNAD+ oxidoreductase (A-specific), EC 1.3.1.9
   7-methyl-trans-oct-2-enoyl-ACP + proton + Nicotinamide adenine dinucleotide - reduced → 7-methyl-octanoyl-ACP + Nicotinamide adenine dinucleotide  (cytosol)
   Genes: HMPREF9335_RS00375

43. 7-methyl-octanoyl-ACPmalonyl-[acyl-carrier-protein] C-acyltransferase (decarboxylating), EC 2.3.1.41
   7-methyl-octanoyl-ACP + proton + Malonyl-[acyl-carrier protein] → 9-methyl-3-oxo-decanoyl-ACP + acyl carrier protein + Carbon dioxide  (cytosol)
   Genes: HMPREF9335_RS06030 and unknown gene

44. 9-methyl-3-oxo-decanoyl-ACPNADP+ oxidoreductase, EC 1.1.1.100
   9-methyl-3-oxo-decanoyl-ACP + proton + Nicotinamide adenine dinucleotide phosphate - reduced ⇌ 9-methyl-3-hydroxy-decanoyl-ACP + Nicotinamide adenine dinucleotide phosphate  (cytosol)
   Genes: HMPREF9335_RS06040

45. 9-methyl-3-hydroxy-decanoyl-ACP hydro-lyase, EC 4.2.1.59
   9-methyl-3-hydroxy-decanoyl-ACP → 9-methyl-trans-dec-2-enoyl-ACP + Water  (cytosol)

46. 9-methyl-trans-dec-2-enoyl-ACPNAD+ oxidoreductase (A-specific), EC 1.3.1.9
   9-methyl-trans-dec-2-enoyl-ACP + proton + Nicotinamide adenine dinucleotide - reduced → 9-methyl-decanoyl-ACP + Nicotinamide adenine dinucleotide  (cytosol)
   Genes: HMPREF9335_RS00375

47. 9-methyl-decanoyl-ACPmalonyl-[acyl-carrier-protein] C-acyltransferase (decarboxylating), EC 2.3.1.41
   9-methyl-decanoyl-ACP + proton + Malonyl-[acyl-carrier protein] → 11-methyl-3-oxo-dodecanoyl-ACP + acyl carrier protein + Carbon dioxide  (cytosol)
   Genes: HMPREF9335_RS06030 and unknown gene

48. 11-methyl-3-oxo-dodecanoyl-ACPNADP+ oxidoreductase, EC 1.1.1.100
   11-methyl-3-oxo-dodecanoyl-ACP + proton + Nicotinamide adenine dinucleotide phosphate - reduced ⇌ 11-methyl-3-hydroxy-dodecanoyl-ACP + Nicotinamide adenine dinucleotide phosphate  (cytosol)
   Genes: HMPREF9335_RS06040

49. 11-methyl-3-hydroxy-dodecanoyl-ACP hydro-lyase, EC 4.2.1.59
   11-methyl-3-hydroxy-dodecanoyl-ACP → 11-methyl-trans-dodec-2-enoyl-ACP + Water  (cytosol)

50. 11-methyl-trans-dodec-2-enoyl-ACPNAD+ oxidoreductase (A-specific), EC 1.3.1.9
   11-methyl-trans-dodec-2-enoyl-ACP + proton + Nicotinamide adenine dinucleotide - reduced → 11-methyl-dodecanoyl-ACP + Nicotinamide adenine dinucleotide  (cytosol)
   Genes: HMPREF9335_RS00375

51. 4-methyl-3-oxo-hexanoyl-ACPmalonyl-[acyl-carrier-protein] C-acyltransferase (decarboxylating), EC 2.3.1.41
   2-methylbutanoyl-ACP,2-methylbutyryl-ACP + proton + Malonyl-[acyl-carrier protein] → 4-methyl-3-oxo-hexanoyl-ACP + acyl carrier protein + Carbon dioxide  (cytosol)
   Genes: unknown gene and HMPREF9335_RS06030

52. 4-methyl-3-oxo-hexanoyl-ACPNADP+ oxidoreductase, EC 1.1.1.100
   4-methyl-3-oxo-hexanoyl-ACP + proton + Nicotinamide adenine dinucleotide phosphate - reduced ⇌ 4-methyl-3-hydroxy-hexanoyl-ACP + Nicotinamide adenine dinucleotide phosphate  (cytosol)
   Genes: HMPREF9335_RS06040

53. 4-methyl-3-hydroxy-hexanoyl-ACP hydro-lyase, EC 4.2.1.59
   4-methyl-3-hydroxy-hexanoyl-ACP → 4-methyl-trans-hex-2-enoyl-ACP + Water  (cytosol)

54. 4-methyl-trans-hex-2-enoyl-ACPNAD+ oxidoreductase (A-specific), EC 1.3.1.9
   4-methyl-trans-hex-2-enoyl-ACP + proton + Nicotinamide adenine dinucleotide - reduced → 4-methyl-hexanoyl-ACP + Nicotinamide adenine dinucleotide  (cytosol)
   Genes: HMPREF9335_RS00375

55. 4-methyl-hexanoyl-ACPmalonyl-[acyl-carrier-protein] C-acyltransferase (decarboxylating), EC 2.3.1.41
   4-methyl-hexanoyl-ACP + proton + Malonyl-[acyl-carrier protein] → 6-methyl-3-oxo-octanoyl-ACP + acyl carrier protein + Carbon dioxide  (cytosol)
   Genes: unknown gene and HMPREF9335_RS06030

56. 6-methyl-3-oxo-octanoyl-ACPNADP+ oxidoreductase, EC 1.1.1.100
   6-methyl-3-oxo-octanoyl-ACP + proton + Nicotinamide adenine dinucleotide phosphate - reduced ⇌ 6-methyl-3-hydroxy-octanoyl-ACP + Nicotinamide adenine dinucleotide phosphate  (cytosol)
   Genes: HMPREF9335_RS06040

57. 6-methyl-3-hydroxy-octanoyl-ACP hydro-lyase, EC 4.2.1.59
   6-methyl-3-hydroxy-octanoyl-ACP → 6-methyl-trans-oct-2-enoyl-ACP + Water  (cytosol)

58. 6-methyl-trans-oct-2-enoyl-ACPNAD+ oxidoreductase (A-specific), EC 1.3.1.9
   6-methyl-trans-oct-2-enoyl-ACP + proton + Nicotinamide adenine dinucleotide - reduced → 6-methyl-octanoyl-ACP + Nicotinamide adenine dinucleotide  (cytosol)
   Genes: HMPREF9335_RS00375

59. 6-methyl-octanoyl-ACPmalonyl-[acyl-carrier-protein] C-acyltransferase (decarboxylating), EC 2.3.1.41
   6-methyl-octanoyl-ACP + proton + Malonyl-[acyl-carrier protein] → 8-methyl-3-oxo-decanoyl-ACP + acyl carrier protein + Carbon dioxide  (cytosol)
   Genes: HMPREF9335_RS06030 and unknown gene

60. 8-methyl-3-oxo-decanoyl-ACPNADP+ oxidoreductase, EC 1.1.1.100
   8-methyl-3-oxo-decanoyl-ACP + proton + Nicotinamide adenine dinucleotide phosphate - reduced ⇌ 8-methyl-3-hydroxy-decanoyl-ACP + Nicotinamide adenine dinucleotide phosphate  (cytosol)
   Genes: HMPREF9335_RS06040

61. 8-methyl-3-hydroxy-decanoyl-ACP hydro-lyase, EC 4.2.1.59
   8-methyl-3-hydroxy-decanoyl-ACP → 8-methyl-trans-dec-2-enoyl-ACP + Water  (cytosol)

62. 8-methyl-trans-dec-2-enoyl-ACPNAD+ oxidoreductase (A-specific), EC 1.3.1.9
   8-methyl-trans-dec-2-enoyl-ACP + proton + Nicotinamide adenine dinucleotide - reduced → 8-methyl-decanoyl-ACP + Nicotinamide adenine dinucleotide  (cytosol)
   Genes: HMPREF9335_RS00375

63. 8-methyl-decanoyl-ACPmalonyl-[acyl-carrier-protein] C-acyltransferase (decarboxylating), EC 2.3.1.41
   8-methyl-decanoyl-ACP + proton + Malonyl-[acyl-carrier protein] → 10-methyl-3-oxo-dodecanoyl-ACP + acyl carrier protein + Carbon dioxide  (cytosol)
   Genes: unknown gene and HMPREF9335_RS06030

64. 10-methyl-3-oxo-dodecanoyl-ACPNADP+ oxidoreductase, EC 1.1.1.100
   10-methyl-3-oxo-dodecanoyl-ACP + proton + Nicotinamide adenine dinucleotide phosphate - reduced ⇌ 10-methyl-3-hydroxy-dodecanoyl-ACP + Nicotinamide adenine dinucleotide phosphate  (cytosol)
   Genes: HMPREF9335_RS06040

65. 10-methyl-3-hydroxy-dodecanoyl-ACP hydro-lyase, EC 4.2.1.59
   10-methyl-3-hydroxy-dodecanoyl-ACP → 10-methyl-trans-dodec-2-enoyl-ACP + Water  (cytosol)

66. 10-methyl-trans-dodec-2-enoyl-ACPNAD+ oxidoreductase (A-specific), EC 1.3.1.9
   10-methyl-trans-dodec-2-enoyl-ACP + proton + Nicotinamide adenine dinucleotide - reduced → 10-methyl-dodecanoyl-ACP + Nicotinamide adenine dinucleotide  (cytosol)
   Genes: HMPREF9335_RS00375

67. 4-methyl-pentanoyl-ACPmalonyl-[acyl-carrier-protein] C-acyltransferase (decarboxylating), EC 2.3.1.41
   4-methyl-pentanoyl-ACP + proton + Malonyl-[acyl-carrier protein] → 6-methyl-3-oxo-heptanoyl-ACP + acyl carrier protein + Carbon dioxide  (cytosol)
   Genes: unknown gene and HMPREF9335_RS06030

68. 6-methyl-3-oxo-heptanoyl-ACPNADP+ oxidoreductase, EC 1.1.1.100
   6-methyl-3-oxo-heptanoyl-ACP + proton + Nicotinamide adenine dinucleotide phosphate - reduced ⇌ 6-methyl-3-hydroxy-heptanoyl-ACP + Nicotinamide adenine dinucleotide phosphate  (cytosol)
   Genes: HMPREF9335_RS06040

69. 3-oxoacyl-[acyl-carrier-protein] synthase (n-C6:0), EC 2.3.1.41
   Butyryl-ACP (n-C4:0ACP) + proton + Malonyl-[acyl-carrier protein] → 3-Oxohexanoyl-[acyl-carrier protein] + acyl carrier protein + Carbon dioxide  (cytosol)
   Genes: (HMPREF9335_RS06030 and unknown gene) or HMPREF9335_RS07110

70. 3-oxoacyl-[acyl-carrier-protein] reductase (n-C6:0), EC 1.1.1.100
   3-Oxohexanoyl-[acyl-carrier protein] + proton + Nicotinamide adenine dinucleotide phosphate - reduced ⇌ (R)-3-Hydroxyhexanoyl-[acyl-carrier protein] + Nicotinamide adenine dinucleotide phosphate  (cytosol)
   Genes: HMPREF9335_RS06040

71. 6-methyl-heptanoyl-ACPmalonyl-[acyl-carrier-protein] C-acyltransferase (decarboxylating), EC 2.3.1.41
   6-methyl-heptanoyl-ACP + proton + Malonyl-[acyl-carrier protein] → 8-methyl-3-oxo-nonanoyl-ACP + acyl carrier protein + Carbon dioxide  (cytosol)
   Genes: HMPREF9335_RS06030 and unknown gene

72. 8-methyl-3-oxo-nonanoyl-ACPNADP+ oxidoreductase, EC 1.1.1.100
   8-methyl-3-oxo-nonanoyl-ACP + proton + Nicotinamide adenine dinucleotide phosphate - reduced ⇌ 8-methyl-3-hydroxy-nonanoyl-ACP + Nicotinamide adenine dinucleotide phosphate  (cytosol)
   Genes: HMPREF9335_RS06040

73. 3-oxoacyl-[acyl-carrier-protein] synthase (n-C8:0), EC 2.3.1.41
   proton + Hexanoyl-ACP (n-C6:0ACP) + Malonyl-[acyl-carrier protein] → 3-Oxooctanoyl-[acyl-carrier protein] + acyl carrier protein + Carbon dioxide  (cytosol)
   Genes: (HMPREF9335_RS06030 and unknown gene) or HMPREF9335_RS07110

74. 3-oxoacyl-[acyl-carrier-protein] reductase (n-C8:0), EC 1.1.1.100
   3-Oxooctanoyl-[acyl-carrier protein] + proton + Nicotinamide adenine dinucleotide phosphate - reduced ⇌ (R)-3-Hydroxyoctanoyl-[acyl-carrier protein] + Nicotinamide adenine dinucleotide phosphate  (cytosol)
   Genes: HMPREF9335_RS06040

75. 8-methyl-nonanoyl-ACPmalonyl-[acyl-carrier-protein] C-acyltransferase (decarboxylating), EC 2.3.1.41
   8-methyl-nonanoyl-ACP + proton + Malonyl-[acyl-carrier protein] → 10-methyl-3-oxo-undecanoyl-ACP + acyl carrier protein + Carbon dioxide  (cytosol)
   Genes: unknown gene and HMPREF9335_RS06030

76. 10-methyl-3-oxo-undecanoyl-ACPNADP+ oxidoreductase, EC 1.1.1.100
   10-methyl-3-oxo-undecanoyl-ACP + proton + Nicotinamide adenine dinucleotide phosphate - reduced ⇌ 10-methyl-3-hydroxy-undecanoyl-ACP + Nicotinamide adenine dinucleotide phosphate  (cytosol)
   Genes: HMPREF9335_RS06040

77. beta-ketoacyl-ACP synthase, EC 2.3.1.41
   Acetyl-ACP + proton + Malonyl-[acyl-carrier protein] → acyl carrier protein + Acetoacetyl-ACP + Carbon dioxide  (cytosol)
   Genes: (unknown gene and HMPREF9335_RS06030) or HMPREF9335_RS07110

78. 3-oxoacyl-[acyl-carrier-protein] reductase (n-C4:0), EC 1.1.1.100
   Acetoacetyl-ACP + proton + Nicotinamide adenine dinucleotide phosphate - reduced ⇌ (3R)-3-Hydroxyacyl-[acyl-carrier protein] + Nicotinamide adenine dinucleotide phosphate  (cytosol)
   Genes: HMPREF9335_RS06040

79. 10-methyl-trans-undec-2-enoyl-ACPNAD+ oxidoreductase (A-specific), EC 1.3.1.9
   10-methyl-trans-undec-2-enoyl-ACP + proton + Nicotinamide adenine dinucleotide - reduced → 10-methyl-undecanoyl-ACP + Nicotinamide adenine dinucleotide  (cytosol)
   Genes: HMPREF9335_RS00375

80. enoyl-[acyl-carrier-protein] reductase (NADH) (n-C12:0), EC 1.3.1.9
   proton + Nicotinamide adenine dinucleotide - reduced + trans-Dodec-2-enoyl-[acyl-carrier protein] → Dodecanoyl-ACP (n-C12:0ACP) + Nicotinamide adenine dinucleotide  (cytosol)
   Genes: HMPREF9335_RS00375

81. 12-methyl-trans-tridec-2-enoyl-ACPNAD+ oxidoreductase (A-specific), EC 1.3.1.9
   12-methyl-trans-tridec-2-enoyl-ACP + proton + Nicotinamide adenine dinucleotide - reduced → 12-methyl-tridecanoyl-ACP + Nicotinamide adenine dinucleotide  (cytosol)
   Genes: HMPREF9335_RS00375

82. enoyl-[acyl-carrier-protein] reductase (NADH) (n-C14:0), EC 1.3.1.9
   proton + Nicotinamide adenine dinucleotide - reduced + trans-Tetradec-2-enoyl-[acyl-carrier protein] → Myristoyl-ACP (n-C14:0ACP) + Nicotinamide adenine dinucleotide  (cytosol)
   Genes: HMPREF9335_RS00375

83. 14-methyl-trans-pentadec-2-enoyl-ACPNAD+ oxidoreductase (A-specific), EC 1.3.1.9
   14-methyl-trans-pentadec-2-enoyl-ACP + proton + Nicotinamide adenine dinucleotide - reduced → 14-methyl-pentadecanoyl-ACP + Nicotinamide adenine dinucleotide  (cytosol)
   Genes: HMPREF9335_RS00375

84. enoyl-[acyl-carrier-protein] reductase (NADH) (n-C16:0), EC 1.3.1.9
   proton + Nicotinamide adenine dinucleotide - reduced + trans-Hexadec-2-enoyl-[acyl-carrier protein] → Nicotinamide adenine dinucleotide + Palmitoyl-ACP (n-C16:0ACP)  (cytosol)
   Genes: HMPREF9335_RS00375

85. enoyl-[acyl-carrier-protein] reductase (NADH) (n-C18:0), EC 1.3.1.9
   proton + Nicotinamide adenine dinucleotide - reduced + trans-octadec-2-enoyl-[acyl-carrier protein] → Nicotinamide adenine dinucleotide + Octadecanoyl-ACP (n-C18:0ACP)  (cytosol)
   Genes: HMPREF9335_RS00375

86. enoyl-[acyl-carrier-protein] reductase (NADH) (n-C4:0), EC 1.3.1.9
   But-2-enoyl-[acyl-carrier protein] + proton + Nicotinamide adenine dinucleotide - reduced → Butyryl-ACP (n-C4:0ACP) + Nicotinamide adenine dinucleotide  (cytosol)
   Genes: HMPREF9335_RS00375

87. 4-methyl-trans-pent-2-enoyl-ACPNAD+ oxidoreductase (A-specific), EC 1.3.1.9
   4-methyl-trans-pent-2-enoyl-ACP + proton + Nicotinamide adenine dinucleotide - reduced → 4-methyl-pentanoyl-ACP + Nicotinamide adenine dinucleotide  (cytosol)
   Genes: HMPREF9335_RS00375

88. enoyl-[acyl-carrier-protein] reductase (NADH) (n-C6:0), EC 1.3.1.9
   proton + Nicotinamide adenine dinucleotide - reduced + trans-Hex-2-enoyl-[acyl-carrier protein] → Hexanoyl-ACP (n-C6:0ACP) + Nicotinamide adenine dinucleotide  (cytosol)
   Genes: HMPREF9335_RS00375

89. 6-methyl-trans-hept-2-enoyl-ACPNAD+ oxidoreductase (A-specific), EC 1.3.1.9
   6-methyl-trans-hept-2-enoyl-ACP + proton + Nicotinamide adenine dinucleotide - reduced → 6-methyl-heptanoyl-ACP + Nicotinamide adenine dinucleotide  (cytosol)
   Genes: HMPREF9335_RS00375

90. enoyl-[acyl-carrier-protein] reductase (NADH) (n-C8:0), EC 1.3.1.9
   proton + Nicotinamide adenine dinucleotide - reduced + trans-Oct-2-enoyl-[acyl-carrier protein] → Nicotinamide adenine dinucleotide + Octanoyl-ACP (n-C8:0ACP)  (cytosol)
   Genes: HMPREF9335_RS00375

91. 8-methyl-trans-non-2-enoyl-ACPNAD+ oxidoreductase (A-specific), EC 1.3.1.9
   8-methyl-trans-non-2-enoyl-ACP + proton + Nicotinamide adenine dinucleotide - reduced → 8-methyl-nonanoyl-ACP + Nicotinamide adenine dinucleotide  (cytosol)
   Genes: HMPREF9335_RS00375

92. 3-hydroxyacyl-CoA dehydratase (3-hydroxybutanoyl-CoA), EC 4.2.1.17
   (S)-3-hydroxybutanoyl-CoA(4-) ⇌ crotonoyl-CoA(4-) + Water  (cytosol)
   Genes: WP_005700919.1

93. 3-hydroxyacyl-CoA dehydratase (3-hydroxyisobutyryl-CoA), EC 4.2.1.17
   2-Methylprop-2-enoyl-CoA + Water → (S)-3-Hydroxyisobutyryl-CoA  (cytosol)
   Genes: WP_005700919.1

94. 3-hydroxyacyl-CoA dehydratase (3-hydroxyoctanoyl-CoA), EC 4.2.1.17
   (S)-3-Hydroxyoctanoyl-CoA ⇌ Water + trans-Oct-2-enoyl-CoA  (cytosol)
   Genes: WP_005700919.1

95. 3-hydroxyacyl-CoA dehydratase (3-hydroxydecanoyl-CoA), EC 4.2.1.17
   (S)-3-Hydroxydecanoyl-CoA ⇌ trans-Dec-2-enoyl-CoA + Water  (cytosol)
   Genes: WP_005700919.1

96. 3-hydroxyacyl-CoA dehydratase (3-hydroxydodecanoyl-CoA), EC 4.2.1.17
   (S)-3-Hydroxydodecanoyl-CoA ⇌ trans-Dodec-2-enoyl-CoA + Water  (cytosol)
   Genes: WP_005700919.1

97. 3-hydroxyacyl-CoA dehydratase (3-hydroxytetradecanoyl-CoA), EC 4.2.1.17
   (S)-3-Hydroxytetradecanoyl-CoA ⇌ Water + trans-Tetradec-2-enoyl-CoA  (cytosol)
   Genes: WP_005700919.1

98. 3-hydroxyacyl-CoA dehydratase (3-hydroxyhexadecanoyl-CoA), EC 4.2.1.17
   (S)-3-Hydroxyhexadecanoyl-CoA ⇌ Water + trans-Hexadec-2-enoyl-CoA  (cytosol)
   Genes: WP_005700919.1

99. 2-Methylprop-2-enoyl-CoA (2-Methylbut-2-enoyl-CoA), EC 4.2.1.17
   2-methylcrotonoyl-CoA(4-) + Water ⇌ (2S,3S)-3-hydroxy-2-methylbutanoyl-CoA(4-)  (cytosol)
   Genes: WP_005700919.1

100. Fatty-Acid- Coenzyme A Ligase (Tetradecanoate), EC 6.2.1.3
   ATP + Coenzyme A + tetradecanoate (n-C14:0) → AMP + Diphosphate + Tetradecanoyl-CoA (n-C14:0CoA)  (cytosol)
   Genes: HMPREF9335_RS04935 or WP_005701579.1 or HMPREF9335_RS08040 or HMPREF9335_RS09335 or WP_005700787.1

101. C160 Fatty Acid Activation, EC 6.2.1.3
   ATP + Coenzyme A + Hexadecanoate (n-C16:0) → AMP + Palmitoyl-CoA (n-C16:0CoA) + Diphosphate  (cytosol)
   Genes: WP_005700787.1 or WP_005701579.1 or HMPREF9335_RS04935 or HMPREF9335_RS08040 or HMPREF9335_RS09335

102. Fatty-Acid- Coenzyme A Ligase (Hexadecenoate)
   ATP + Coenzyme A + Hexadecenoate (n-C16:1) ⇌ AMP + Hexadecenoyl-CoA (n-C16:1CoA) + Diphosphate  (cytosol)
   Genes: HMPREF9335_RS08040 or WP_005701579.1 or HMPREF9335_RS04935 or HMPREF9335_RS09335 or WP_005700787.1

103. C180 Fatty Acid Activation, EC 6.2.1.3
   ATP + Coenzyme A + octadecanoate (n-C18:0) → AMP + Diphosphate + Stearoyl-CoA (n-C18:0CoA)  (cytosol)
   Genes: WP_005700787.1 or WP_005701579.1 or HMPREF9335_RS04935 or HMPREF9335_RS08040 or HMPREF9335_RS09335

104. C181 Fatty Acid Activation, EC 6.2.1.3
   ATP + Coenzyme A + octadecenoate (n-C18:1) → AMP + Octadecenoyl-CoA (n-C18:1CoA) + Diphosphate  (cytosol)
   Genes: WP_005700787.1 or WP_005701579.1 or HMPREF9335_RS09335 or HMPREF9335_RS04935 or HMPREF9335_RS08040

105. fatty-acid--CoA ligase (ANTEISO15), EC 6.2.1.3
   ATP + Coenzyme A + Fatty acid (Anteiso-C15:0) ⇌ fa4coa,Anteiso-C15:0 CoA Anteisopentadecanoyl-CoA + AMP + Diphosphate  (cytosol)
   Genes: WP_005700787.1 or HMPREF9335_RS09335 or WP_005701579.1 or HMPREF9335_RS04935 or HMPREF9335_RS08040

106. fatty-acid--CoA ligase (ANTEISO17), EC 6.2.1.3
   ATP + Coenzyme A + Fatty acid (Anteiso-C17:0) ⇌ fa12coa,Anteiso-C17:0 CoA Anteisoheptadecanoyl-CoA + AMP + Diphosphate  (cytosol)
   Genes: WP_005700787.1 or WP_005701579.1 or HMPREF9335_RS09335 or HMPREF9335_RS04935 or HMPREF9335_RS08040

107. fatty-acid--CoA ligase (ISO14), EC 6.2.1.3
   ATP + Coenzyme A + Fatty acid (Iso-C14:0) ⇌ AMP + fa1coa,Iso-C14:0 CoA Isotetradecanoyl-CoA + Diphosphate  (cytosol)
   Genes: WP_005700787.1 or WP_005701579.1 or HMPREF9335_RS08040 or HMPREF9335_RS04935 or HMPREF9335_RS09335

108. fatty-acid--CoA ligase (ISO15), EC 6.2.1.3
   ATP + Coenzyme A + Fatty acid (Iso-C15:0) ⇌ AMP + fa3coa,Iso-C15:0 CoA Isopentadecanoyl-CoA + Diphosphate  (cytosol)
   Genes: WP_005701579.1 or HMPREF9335_RS04935 or HMPREF9335_RS08040 or HMPREF9335_RS09335 or WP_005700787.1

109. fatty-acid--CoA ligase (ISO16), EC 6.2.1.3
   ATP + Coenzyme A + Fatty acid (iso-C16:0) ⇌ AMP + fa6coa,Iso-C16:0 CoA Isohexadecanoyl-CoA + Diphosphate  (cytosol)
   Genes: WP_005701579.1 or HMPREF9335_RS08040 or HMPREF9335_RS04935 or HMPREF9335_RS09335 or WP_005700787.1

110. fatty-acid--CoA ligase (ISO17), EC 6.2.1.3
   ATP + Coenzyme A + Fatty acid (Iso-C17:0) ⇌ AMP + fa11coa, Iso-C17:0 CoA Isoheptadecanoyl-CoA + Diphosphate  (cytosol)
   Genes: WP_005700787.1 or HMPREF9335_RS04935 or WP_005701579.1 or HMPREF9335_RS09335 or HMPREF9335_RS08040

Genes: HMPREF9335_RS06040, HMPREF9335_RS06030, HMPREF9335_RS07110, HMPREF9335_RS00375, WP_005700919.1, HMPREF9335_RS04935, WP_005701579.1, HMPREF9335_RS08040, HMPREF9335_RS09335, WP_005700787.1

Subsystem: Fatty acid synthesis